3-deoxy-D-manno-octulosonate biosynthesis in Daejeonella lutea

Class: Carbohydrate biosynthesis. Proteins placed by automatic annotation (unreviewed entries).

Sub-pathway: 3-deoxy-D-manno-octulosonate from D-ribulose 5-phosphate
Step 2 of 3: 3-deoxy-8-phosphooctulonate synthase (EC 2.5.1.55). Genes: SAMN05661099_0856 (A0A1T5AMY4)
  D-arabinose 5-phosphate + phosphoenolpyruvate + H2O = 3-deoxy-alpha-D-manno-2-octulosonate-8-phosphate + phosphate [RHEA:14053]
